Organism: Solanum lycopersicum
Source: MapMan bin assignment (MapMan store resource 539)

Genes assigned to this bin (2):
- RAN1 (Ran protein/TC4 protein)
- RAN2A (Ran protein/TC4 protein)

MapMan bin: Protein translocation > nucleus > nucleocytoplasmic transport > RAN GTPase cycle > GTPase (Ran)
Identifier: 23.5.2.3.1
Parent bin: Protein translocation > nucleus > nucleocytoplasmic transport > RAN GTPase cycle
